Flagellar assembly - Azotobacter chroococcum
KEGG pathway acx02040
Organism: Azotobacter chroococcum (Prokaryotes > Bacteria > other Gammaproteobacteria > Azotobacter)
Projected from a reference pathway through KEGG orthologs, so not all of it need apply to this organism.
Class: Cellular Processes > Cell motility

## Genes
  flgA (Achr_22620): Flagellar basal body P-ring formation protein FlgA [K02386]
  flgM (Achr_22630): Negative regulator of flagellin synthesis FlgM [K02398]
  flgN (Achr_22640): Flagella synthesis protein FlgN [K02399]
  rpoD (Achr_4640): RNA polymerase sigma-70 factor [K03086]
  fleQ (Achr_14010): sigma54-dependent activator protein, FleQ [K10941]
  rpoN (Achr_29890): RNA polymerase sigma-54 factor [K03092]
